A KEGG organism pathway
Organism: Treponema denticola (Prokaryotes > Bacteria > Spirochaetota > Treponema)
Derived from the reference map by orthology, which does not show that the pathway is active here.

Genes:
- TDE_1999: DNA polymerase III domain protein [K02342; EC 2.7.7.7]
- dnaE (TDE_2786): DNA polymerase III, alpha subunit [K02337; EC 2.7.7.7]
- TDE_1971: DNA polymerase III domain protein [K02343; EC 2.7.7.7]
- TDE_2586: DNA polymerase III, gamma and tau subunits, putative [K02343; EC 2.7.7.7]
- TDE_0729: conserved hypothetical protein [K02340; EC 2.7.7.7]
- dnaN (TDE_0231): DNA polymerase III, beta subunit [K02338; EC 2.7.7.7]
- dnaB (TDE_1662): replicative DNA helicase [K02314; EC 5.6.2.3]
- dnaG (TDE_1345): DNA primase [K02316; EC 2.7.7.101]
- ssb (TDE_1677): single-strand binding protein [K03111]
- rnhA (TDE_2570): ribonuclease HI [K03469; EC 3.1.26.4]
- rnhB (TDE_1547): ribonuclease HII [K03470; EC 3.1.26.4]
- polA (TDE_1637): DNA polymerase I [K02335; EC 2.7.7.7]
- ligA (TDE_1538): DNA ligase, NAD-dependent [K01972; EC 6.5.1.2]

This pathway is DNA replication - Treponema denticola.
KEGG pathway tde03030
Class: Genetic Information Processing > Replication and repair
